Biosynthesis of various plant secondary metabolites - Nocardia sp. CS682
KEGG pathway noz00999
Organism: Nocardia sp. CS682 (Prokaryotes > Bacteria > Actinomycetota > Nocardia)
Derived from the reference map by orthology, which does not show that the pathway is active here.
Class: Metabolism > Biosynthesis of other secondary metabolites

Reactions:
L-Methionine => S-Adenosyl-L-methionine. Orthophosphate + Diphosphate + S-Adenosyl-L-methionine <=> ATP + L-Methionine + H2O (R00177, EC 2.5.1.6). Catalysed by S-adenosylmethionine synthetase: DMB37_07240.
cis-beta-D-Glucosyl-2-hydroxycinnamate => cis-2-Hydroxycinnamate. cis-beta-D-Glucosyl-2-hydroxycinnamate + H2O <=> cis-2-Hydroxycinnamate + D-Glucose (R04998, EC 3.2.1.21). Catalysed by beta-glucosidase: DMB37_22700; beta-glucosidase: DMB37_00405, DMB37_04675, DMB37_15270, DMB37_20400, DMB37_28075.
